Carnitine biosynthesis in Umbelopsis vinacea

Class: Amine and polyamine biosynthesis. Proteins placed by automatic annotation (unreviewed entries).

Member: trimethyllysine dioxygenase (EC 1.14.11.8). Genes: INT44_005684 (A0A8H7Q0B5)
  N(6),N(6),N(6)-trimethyl-L-lysine + 2-oxoglutarate + O2 = (3S)-3-hydroxy-N(6),N(6),N(6)-trimethyl-L-lysine + succinate + CO2 [RHEA:14181]
